One subsystem of sjapgem S.japonica carotenoid curated, a genome-scale metabolic model of Saccharina japonica: 3 reactions and 5 genes.

1. pyruvate carboxylase
   pyruvate + hydrogencarbonate + ATP -> H+ + oxaloacetate + ADP + phosphate  (cytosol)
   Genes: (SJ00485) or (SJ12670)

2. citrate synthase
   acetyl-CoA + H2O + oxaloacetate -> citrate + CoA + H+  (cytosol)
   Genes: SJ02212

3. citrate hydro-lyase (cis-aconitate-forming)
   citrate <-> cis-aconitate + H2O  (cytosol)
   Genes: (SJ18471) or (SJ22396)

Genes: SJ18471, SJ22396, SJ02212, SJ00485, SJ12670

Subsystem: itaconate biosynthesis I